Dimethylallyl diphosphate biosynthesis in Sclerotinia borealis F-4128

Class: Isoprenoid biosynthesis. Proteins placed by automatic annotation (unreviewed entries).

Sub-pathway: dimethylallyl diphosphate from isopentenyl diphosphate
Step 1 of 1: isopentenyl-diphosphate Delta-isomerase (EC 5.3.3.2). Genes: SBOR_4414 (W9CGV4)
  isopentenyl diphosphate = dimethylallyl diphosphate [RHEA:23284]
